# Peroxisome - Olea europaea var. sylvestris (wild olive)
KEGG pathway oeu04146
Organism: Olea europaea var. sylvestris (wild olive) (Eukaryotes > Plants > Eudicots > Olive family)
Projected from a reference pathway through KEGG orthologs, so not all of it need apply to this organism.
Class: Cellular Processes > Transport and catabolism

Interactions and regulation (reference wiring, genes placed by orthology):
  111394901 [PEX1] is linked to 111394808 [PEX6] (relation type not given).
  111398518 [PEX13]/111393715 [PEX13]/111398972 [PEX13] is linked to 111389271 [PEX14] group (111389271 [PEX14], 111409163 [PEX14], 111368118 [PEX14], 111406461 [PEX14]) (relation type not given).
  111407132 [PEX5] is linked to 111389271 [PEX14] group (relation type not given).

Genes:
  111391552: peroxisome biogenesis protein 16 isoform X1 [K13335]
  111377812: peroxisome biogenesis protein 3-2-like [K13336]
  111368768: peroxisome biogenesis protein 19-2-like [K13337]
  111380898: peroxisome biogenesis protein 19-2-like isoform X1 [K13337]
  111394901: peroxisome biogenesis protein 1-like [K13338; EC 3.6.4.-]
  111394808: peroxisome biogenesis protein 6 isoform X1 [K13339; EC 3.6.4.-]
  111407132: peroxisome biogenesis protein 5 [K13342]
  111389271: peroxisomal membrane protein PEX14-like [K13343]
  111409163: peroxisomal membrane protein PEX14-like isoform X1 [K13343]
  111368118: peroxisomal membrane protein PEX14 [K13343]
  111406461: peroxisomal membrane protein PEX14-like [K13343]
  111398518: peroxisomal membrane protein 13-like [K13344]
  111393715: peroxisomal membrane protein 13-like [K13344]
  111398972: peroxisomal membrane protein 13-like isoform X1 [K13344]
  111389235: peroxisome biogenesis protein 12 [K13345]
  111381308: peroxisome biogenesis factor 10 [K13346; EC 2.3.2.27]
  111366195: peroxisome biogenesis protein 2 isoform X1 [K06664; EC 2.3.2.27, 2.3.2.36]
  111390561: peroxisomal membrane protein PMP22 [K13347]
  111370690: peroxisomal membrane protein PMP22-like [K13347]
  111410740: protein sym-1 [K13347]
  111376208: protein SYM1-like [K13348]
  111393457: uncharacterized protein LOC111393457 [K13348]
  111393940: protein SYM1-like [K13348]
  111393941: protein SYM1-like [K13348]
  111372072: uncharacterized protein LOC111372072 isoform X1 [K13348]
  111410158: PXMP2/4 family protein 4-like [K13348]
  111402518: uncharacterized protein LOC111402518 isoform X1 [K13348]
  111371402: peroxisomal nicotinamide adenine dinucleotide carrier-like isoform X1 [K13354]
  111377847: peroxisomal nicotinamide adenine dinucleotide carrier [K13354]
  111401032: 2-hydroxyacyl-CoA lyase [K12261; EC 4.1.2.63]
  111378219: phytanoyl-CoA dioxygenase-like [K00477; EC 1.14.11.18]
  111403211: phytanoyl-CoA dioxygenase [K00477; EC 1.14.11.18]
  111372098: acyl-coenzyme A oxidase 3, peroxisomal [K00232; EC 1.3.3.6]
  111372099: acyl-coenzyme A oxidase 3, peroxisomal-like [K00232; EC 1.3.3.6]
  111386772: peroxisomal acyl-coenzyme A oxidase 1-like [K00232; EC 1.3.3.6]
  111392908: acyl-coenzyme A oxidase 3, peroxisomal-like [K00232; EC 1.3.3.6]
  111367520: acyl-coenzyme A oxidase 2, peroxisomal [K00232; EC 1.3.3.6]
  111408013: acyl-coenzyme A oxidase 4, peroxisomal [K00232; EC 1.3.3.6]
  111381110: 3-ketoacyl-CoA thiolase 2, peroxisomal-like [K07513; EC 2.3.1.16]
  111384898: 3-ketoacyl-CoA thiolase 2, peroxisomal-like [K07513; EC 2.3.1.16]
  111392597: 3-ketoacyl-CoA thiolase 2, peroxisomal [K07513; EC 2.3.1.16]
  111403632: 3-ketoacyl-CoA thiolase 2, peroxisomal-like [K07513; EC 2.3.1.16]
  111393365: 3-ketoacyl-CoA thiolase 2, peroxisomal-like [K07513; EC 2.3.1.16]
  111368230: peroxisomal 2,4-dienoyl-CoA reductase-like [K13237; EC 1.3.1.124]
  111395865: peroxisomal 2,4-dienoyl-CoA reductase [K13237; EC 1.3.1.124]
  111401146: ABC transporter D family member 1 [K25819; EC 7.6.2.4]
  111389294: probable acyl-activating enzyme 16, chloroplastic [K01897; EC 6.2.1.3]
  111410047: long chain acyl-CoA synthetase 6, peroxisomal-like [K01897; EC 6.2.1.3]
  111385574: long chain acyl-CoA synthetase 8-like [K01897; EC 6.2.1.3]
  111377141: long chain acyl-CoA synthetase 4-like [K01897; EC 6.2.1.3]
  111380807: long chain acyl-CoA synthetase 9, chloroplastic-like isoform X1 [K01897; EC 6.2.1.3]
  111394348: long chain acyl-CoA synthetase 9, chloroplastic-like [K01897; EC 6.2.1.3]
  111375499: long chain acyl-CoA synthetase 4 [K01897; EC 6.2.1.3]
  111402100: long chain acyl-CoA synthetase 8 isoform X1 [K01897; EC 6.2.1.3]
  111402102: long chain acyl-CoA synthetase 8-like [K01897; EC 6.2.1.3]
  111382000: long chain acyl-CoA synthetase 6, peroxisomal-like isoform X1 [K01897; EC 6.2.1.3]
  111390267: long chain acyl-CoA synthetase 4-like [K01897; EC 6.2.1.3]
  111390192: long chain acyl-CoA synthetase 4-like [K01897; EC 6.2.1.3]
  111393616: probable acyl-activating enzyme 16, chloroplastic isoform X1 [K01897; EC 6.2.1.3]
  111384304: long chain acyl-CoA synthetase 4-like [K01897; EC 6.2.1.3]
  111381474: long chain acyl-CoA synthetase 2 [K01897; EC 6.2.1.3]
  111405721: long chain acyl-CoA synthetase 1-like [K01897; EC 6.2.1.3]
  111407942: nudix hydrolase 19, chloroplastic [K03426; EC 3.6.1.22]
  111370665: malonyl-CoA decarboxylase, mitochondrial [K01578; EC 4.1.1.9]
  111412115: fatty acyl-CoA reductase 3-like [K13356; EC 1.2.1.84]
  111412180: probable fatty acyl-CoA reductase 4 isoform X1 [K13356; EC 1.2.1.84]
  111412183: probable fatty acyl-CoA reductase 4 isoform X1 [K13356; EC 1.2.1.84]
  111391318: fatty acyl-CoA reductase 3-like [K13356; EC 1.2.1.84]
  111391341: fatty acyl-CoA reductase 3-like [K13356; EC 1.2.1.84]
  111376101: fatty acyl-CoA reductase 3-like [K13356; EC 1.2.1.84]
  111376103: alcohol-forming fatty acyl-CoA reductase-like [K13356; EC 1.2.1.84]
  111376104: fatty acyl-CoA reductase 3-like [K13356; EC 1.2.1.84]
  111369504: fatty acyl-CoA reductase 2-like [K13356; EC 1.2.1.84]
  111391113: fatty acyl-CoA reductase 2 [K13356; EC 1.2.1.84]
  111389341: mevalonate kinase-like [K00869; EC 2.7.1.36]
  111385941: mevalonate kinase-like isoform X1 [K00869; EC 2.7.1.36]
  111392000: serine--glyoxylate aminotransferase-like [K00830; EC 2.6.1.44, 2.6.1.45, 2.6.1.51]
  111411900: serine--glyoxylate aminotransferase [K00830; EC 2.6.1.44, 2.6.1.45, 2.6.1.51]
  111379667: isocitrate dehydrogenase [NADP]-like [K00031; EC 1.1.1.42]
  111386299: isocitrate dehydrogenase [NADP]-like [K00031; EC 1.1.1.42]
  111375278: isocitrate dehydrogenase [NADP] [K00031; EC 1.1.1.42]
  111378202: probable sarcosine oxidase [K00306; EC 1.5.3.1, 1.5.3.7]
  111393186: probable sarcosine oxidase [K00306; EC 1.5.3.1, 1.5.3.7]
  111393188: probable sarcosine oxidase [K00306; EC 1.5.3.1, 1.5.3.7]
  111411913: hydroxymethylglutaryl-CoA lyase, mitochondrial-like [K01640; EC 4.1.3.4]
  111403183: hydroxymethylglutaryl-CoA lyase, mitochondrial-like isoform X1 [K01640; EC 4.1.3.4]
  111375440: peroxisomal (S)-2-hydroxy-acid oxidase-like [K11517; EC 1.1.3.15]
  111395787: peroxisomal (S)-2-hydroxy-acid oxidase [K11517; EC 1.1.3.15]
  111366156: peroxisomal (S)-2-hydroxy-acid oxidase GLO4-like [K11517; EC 1.1.3.15]
  111412236: peroxisomal (S)-2-hydroxy-acid oxidase GLO5-like isoform X1 [K11517; EC 1.1.3.15]
  111387410: catalase isozyme 1-like [K03781; EC 1.11.1.6]
  111371766: catalase isozyme 3-like [K03781; EC 1.11.1.6]
  111397533: catalase [K03781; EC 1.11.1.6]
  111394484: catalase isozyme 1 [K03781; EC 1.11.1.6]
  111394485: catalase isozyme 1-like [K03781; EC 1.11.1.6]
  111384793: superoxide dismutase [Cu-Zn], chloroplastic-like [K04565; EC 1.15.1.1]
  111373286: superoxide dismutase [Cu-Zn] 2-like isoform X1 [K04565; EC 1.15.1.1]
  111371474: superoxide dismutase [Cu-Zn] 2 [K04565; EC 1.15.1.1]
  111378800: superoxide dismutase [Cu-Zn] [K04565; EC 1.15.1.1]
  111404517: superoxide dismutase [Cu-Zn] 2-like [K04565; EC 1.15.1.1]
  111384397: superoxide dismutase [Cu-Zn] 2-like [K04565; EC 1.15.1.1]
  111385508: superoxide dismutase [Cu-Zn], chloroplastic-like [K04565; EC 1.15.1.1]
  111386854: superoxide dismutase [Mn], mitochondrial-like isoform X1 [K04564; EC 1.15.1.1]
  111406329: superoxide dismutase [Fe] 3, chloroplastic-like [K04564; EC 1.15.1.1]
  111385336: superoxide dismutase [Mn], mitochondrial [K04564; EC 1.15.1.1]
  111403922: superoxide dismutase [Fe], chloroplastic-like isoform X1 [K04564; EC 1.15.1.1]
  111403927: superoxide dismutase [Fe], chloroplastic-like [K04564; EC 1.15.1.1]
  111404472: xanthine dehydrogenase 1-like [K00106; EC 1.17.1.4, 1.17.3.2]
  111407169: tropinone reductase-like 3 [K11147; EC 1.1.-.-]
  111402414: tropinone reductase-like 3 isoform X1 [K11147; EC 1.1.-.-]
